Peroxisome - Nostoc linckia
KEGG pathway nlk04146
Organism: Nostoc linckia (Prokaryotes > Bacteria > Cyanobacteriota > Nostoc)
Derived from the reference map by orthology, which does not show that the pathway is active here.
Only part of this genome's gene assignments is listed here.
Class: Cellular Processes > Transport and catabolism

## Genes
* NIES25_27150: isocitrate dehydrogenase [K00031; EC 1.1.1.42]
* NIES25_04350: alanine--glyoxylate aminotransferase [K00830; EC 2.6.1.44, 2.6.1.45, 2.6.1.51]
* NIES25_20050: catalase domain-containing protein [K03781; EC 1.11.1.6]
